Organism: Segniliparus rotundus DSM 44985, genome GCF_000092825.1 (Actinomycetota); 9 of 11 orthologous groups of one pathway present.

- PrsA, Phosphoribosylpyrophosphate synthetase (COG0462; EC 2.7.6.1): SROT_RS13445 (WP_013139569.1, 326 aa)
  D-ribose 5-phosphate + ATP = 5-phospho-alpha-D-ribose 1-diphosphate + AMP + H(+)
- HisG, ATP phosphoribosyltransferase (COG0040; EC 2.4.2.17): SROT_RS09340 (WP_013138780.1, 284 aa)
  1-(5-phospho-beta-D-ribosyl)-ATP + diphosphate = 5-phospho-alpha-D-ribose 1-diphosphate + ATP
- HisI2, Phosphoribosyl-ATP pyrophosphohydrolase (COG0140; EC 3.6.1.31): SROT_RS09345 (WP_013138781.1, 90 aa)
  1-(5-phospho-beta-D-ribosyl)-ATP + H2O = 1-(5-phospho-beta-D-ribosyl)-5'-AMP + diphosphate + H(+)
- HisI1, Phosphoribosyl-AMP cyclohydrolase (COG0139; EC 3.5.4.19): SROT_RS02945 (WP_013137521.1, 125 aa)
  1-(5-phospho-beta-D-ribosyl)-5'-AMP + H2O = 1-(5-phospho-beta-D-ribosyl)-5-[(5-phospho-beta-D-ribosylamino)methylideneamino]imidazole-4-carboxamide
- HisA, Phosphoribosylformimino-5-aminoimidazole carboxamide ribonucleotide (ProFAR) isomerase (COG0106; EC 5.3.1.16): SROT_RS02935 (WP_187288076.1, 242 aa)
  1-(5-phospho-beta-D-ribosyl)-5-[(5-phospho-beta-D-ribosylamino)methylideneamino]imidazole-4-carboxamide = 5-[(5-phospho-1-deoxy-D-ribulos-1-ylimino)methylamino]-1-(5-phospho-beta-D-ribosyl)imidazole-4-carboxamide
- HisF, Imidazole glycerol-phosphate, synthase subunit (COG0107; EC 4.3.2.10): SROT_RS02940 (WP_013137520.1, 267 aa)
  5-[(5-phospho-1-deoxy-D-ribulos-1-ylimino)methylamino]-1-(5-phospho-beta-D-ribosyl)imidazole-4-carboxamide + L-glutamine = D-erythro-1-(imidazol-4-yl)glycerol 3-phosphate + 5-amino-1-(5-phospho-beta-D-ribosyl)imidazole-4-carboxamide + L-glutamate + H(+)
- HisH, Imidazole glycerol-phosphate synthase, glutamine amidotransferase subunit (COG0118; EC 4.3.2.10): SROT_RS09165 (WP_013138743.1, 216 aa)
  5-[(5-phospho-1-deoxy-D-ribulos-1-ylimino)methylamino]-1-(5-phospho-beta-D-ribosyl)imidazole-4-carboxamide + L-glutamine = D-erythro-1-(imidazol-4-yl)glycerol 3-phosphate + 5-amino-1-(5-phospho-beta-D-ribosyl)imidazole-4-carboxamide + L-glutamate + H(+)
- HisB2, Imidazole glycerol-phosphate dehydratase (COG0131; EC 4.2.1.19): SROT_RS09170 (WP_013138744.1, 205 aa)
  D-erythro-1-(imidazol-4-yl)glycerol 3-phosphate = 3-(imidazol-4-yl)-2-oxopropyl phosphate + H2O
- HisD, Histidinol dehydrogenase (COG0141; EC 1.1.1.23): SROT_RS09180 (WP_013138746.1, 443 aa)
  L-histidinol + 2 NAD(+) + H2O = L-histidine + 2 NADH + 3 H(+)
Not found in this genome: HisB1/GmhB (COG0241), HIS2 (COG1387)

Pathway or system: Histidine biosynthesis.
